L-lysine biosynthesis via DAP pathway in Chryseobacterium aquaticum

Class: Amino-acid biosynthesis. Proteins placed by automatic annotation (unreviewed entries).

Sub-pathway: (S)-tetrahydrodipicolinate from L-aspartate
Step 1 of 4: homoserine dehydrogenase (EC 1.1.1.3). Genes: AR438_16600 (A0A0Q3KJ86)
  L-homoserine + NADP(+) = L-aspartate 4-semialdehyde + NADPH + H(+) [RHEA:15761]
  L-homoserine + NAD(+) = L-aspartate 4-semialdehyde + NADH + H(+) [RHEA:15757]
Step 1 of 4: aspartate kinase (EC 2.7.2.4). Genes: AR438_16185 (A0A0Q3HQ12)
  L-aspartate + ATP = 4-phospho-L-aspartate + ADP [RHEA:23776]
Step 2 of 4: aspartate-semialdehyde dehydrogenase (EC 1.2.1.11). Genes: asd (AR438_03375, A0A0Q3KS83)
  L-aspartate 4-semialdehyde + phosphate + NADP(+) = 4-phospho-L-aspartate + NADPH + H(+) [RHEA:24284]
Step 3 of 4: 4-hydroxy-tetrahydrodipicolinate synthase (EC 4.3.3.7). Genes: dapA (AR438_14630, A0A0Q3LMA5)
  L-aspartate 4-semialdehyde + pyruvate = (2S,4S)-4-hydroxy-2,3,4,5-tetrahydrodipicolinate + H2O + H(+) [RHEA:34171]
Step 4 of 4: 4-hydroxy-tetrahydrodipicolinate reductase (EC 1.17.1.8). Genes: dapB (AR438_14190, A0A0Q3HPY9)
  (S)-2,3,4,5-tetrahydrodipicolinate + NAD(+) + H2O = (2S,4S)-4-hydroxy-2,3,4,5-tetrahydrodipicolinate + NADH + H(+) [RHEA:35323]
  (S)-2,3,4,5-tetrahydrodipicolinate + NADP(+) + H2O = (2S,4S)-4-hydroxy-2,3,4,5-tetrahydrodipicolinate + NADPH + H(+) [RHEA:35331]

Sub-pathway: DL-2,6-diaminopimelate from LL-2,6-diaminopimelate
Step 1 of 1: diaminopimelate epimerase (EC 5.1.1.7). Genes: dapF (AR438_10300, A0A0Q3P8Z7)
  (2S,6S)-2,6-diaminopimelate = meso-2,6-diaminopimelate [RHEA:15393]

Sub-pathway: L-lysine from DL-2,6-diaminopimelate
Step 1 of 1: diaminopimelate decarboxylase (EC 4.1.1.20). Genes: lysA (AR438_01485, A0A0Q3SNE3)
  meso-2,6-diaminopimelate + H(+) = L-lysine + CO2 [RHEA:15101]
